Oxidative phosphorylation in Cyanobacterium aponinum PCC 10605

Class: Energy metabolism. Proteins placed by automatic annotation (unreviewed entries).

Member: cytochrome-c oxidase (EC 7.1.1.9). Genes: Cyan10605_1221 (K9Z437)
  4 Fe(II)-[cytochrome c] + O2 + 8 H(+)(in) = 4 Fe(III)-[cytochrome c] + 2 H2O + 4 H(+)(out) [RHEA:11436]
